Cellular processes

Organism: Cajanus cajan
Source: Plant Reactome R-CCA-2894886; GO: cellular process (GO:0009987)

Inferred computationally, by protein orthology, from the curated rice pathway; names of forms and residue numbers follow that pathway's proteins.

Child pathways:
- Cell cycle

Genes (sub-pathways included) (63): C.cajan_00519, C.cajan_01303, C.cajan_01774, C.cajan_02877, C.cajan_03655, C.cajan_03776, C.cajan_04052, C.cajan_04111, C.cajan_04881, C.cajan_06811, C.cajan_07594, C.cajan_07842, C.cajan_08092, C.cajan_08899, C.cajan_09558, C.cajan_11429, C.cajan_11805, C.cajan_12129, C.cajan_12230, C.cajan_12751, C.cajan_13497, C.cajan_15167, C.cajan_15182, C.cajan_15511, C.cajan_16543, C.cajan_17204, C.cajan_18272, C.cajan_19344, C.cajan_19508, C.cajan_20821, C.cajan_21002, C.cajan_21117, C.cajan_21250, C.cajan_21590, C.cajan_21679, C.cajan_24082, C.cajan_24254, C.cajan_24407, C.cajan_24530, C.cajan_25390, C.cajan_25683, C.cajan_26169, C.cajan_26318, C.cajan_27345, C.cajan_27486, C.cajan_27634, C.cajan_27643, C.cajan_28154, C.cajan_29308, C.cajan_29798, C.cajan_29838, C.cajan_29906, C.cajan_32926, C.cajan_33522, C.cajan_34008, C.cajan_34713, C.cajan_35260, C.cajan_35832, C.cajan_36463, C.cajan_37359, C.cajan_38677, C.cajan_45267, C.cajan_48189